One subsystem of EMBL GEMs Krasilnikoviella flava DSM 21481, a genome-scale metabolic model of Krasilnikoviella flava DSM 21481: 102 reactions and 104 genes.
The model file names no subsystems; reactions are grouped by the subsystem or pathway that their identifiers have in BiGG, VMH, KEGG or MetaCyc, so a group may be only a fragment of its pathway.

reaction | equation | compartment | EC | gene rule | PMID
2 Phosphoglycolate transport inout via proton symport | H+ [extracellular space] + 2-Phosphoglycolate [extracellular space] <=> 2-Phosphoglycolate [cytosol] + H+ [cytosol] | several | - | - | -
4-hydroxy-L-threonine transport | 4-Hydroxy-L-threonine [extracellular space] <=> 4-Hydroxy-L-threonine [periplasm] | several | - | WP_079576390.1 | -
L arabinitol transport via passive diffusion | L Arabinitol [extracellular space] <=> L Arabinitol [cytosol] | several | - | - | -
4 aminobenzoate extracellular to cytosol | 4-Aminobenzoate [extracellular space] <=> 4-Aminobenzoate [cytosol] | several | - | - | -
N-Acetyl-D-glucosamine transport via PEP:Pyr PTS | Phosphoenolpyruvate [cytosol] + N-Acetyl-D-glucosamine [extracellular space] => N-Acetyl-D-glucosamine 6-phosphate [cytosol] + Pyruvate [cytosol] | several | - | WP_079575946.1 and WP_079575948.1 and WP_079575949.1 | -
Acetoin transport via ABC system | ATP [cytosol] + H2O [cytosol] + R Acetoin [extracellular space] => ADP [cytosol] + H+ [cytosol] + Phosphate [cytosol] + R Acetoin [cytosol] | several | - | - | -
ACYSBMNt | Acetyl-cystine-bimane [cytosol] <=> Acetyl-cystine-bimane [extracellular space] | several | - | - | -
Adenosine transport in via proton symport | Adenosine [extracellular space] + H+ [extracellular space] => Adenosine [cytosol] + H+ [cytosol] | several | - | WP_079576732.1 | -
L-arabinose transport via ABC system | ATP [cytosol] + H2O [cytosol] + L-Arabinose [extracellular space] => ADP [cytosol] + L-Arabinose [cytosol] + H+ [cytosol] + Phosphate [cytosol] | several | 3.6.3.17 | WP_079571612.1 or (WP_079571447.1 and WP_079571846.1 and WP_079574637.1) | -
L asparagine reversible transport via proton symport | L-Asparagine [extracellular space] + H+ [extracellular space] <=> L-Asparagine [cytosol] + H+ [cytosol] | several | - | - | -
L aspartate reversible transport via proton symport | L-Aspartate [extracellular space] + H+ [extracellular space] <=> L-Aspartate [cytosol] + H+ [cytosol] | several | - | WP_079576612.1 | -
Beta Alanine transport in via proton symport | Beta-Alanine [extracellular space] + H+ [extracellular space] => Beta-Alanine [cytosol] + H+ [cytosol] | several | - | WP_079576674.1 | -
BMNt | Bimane [cytosol] <=> Bimane [extracellular space] | several | - | - | -
Calcium efflux  via ABC system | ATP [cytosol] + Calcium [cytosol] + H2O [cytosol] => ADP [cytosol] + H+ [cytosol] + Phosphate [cytosol] + Calcium [extracellular space] | several | 3.6.3, 3.6.3.8 | WP_079573859.1 | -
Chloride transport via proton antiport (2:1) (periplasm) | H+ [cytosol] + 2 Chloride [extracellular space] <=> 2 Chloride [cytosol] + H+ [extracellular space] | several | - | - | -
Cobalt (Co+2) transport via diffusion (extracellular to cytoplasm) | Co2+ [cytosol] <=> Co2+ [extracellular space] | several | - | WP_079576114.1 | -
Cytosine transport in via proton symport | Cytosine [extracellular space] + H+ [extracellular space] => Cytosine [cytosol] + H+ [cytosol] | several | - | WP_079576732.1 | -
Cytidine transport in via proton symport | Cytidine [extracellular space] + H+ [extracellular space] => Cytidine [cytosol] + H+ [cytosol] | several | - | - | -
Diacetyl transport out via proton antiport | H+ [extracellular space] + Diacetyl [cytosol] => H+ [cytosol] + Diacetyl [extracellular space] | several | - | - | -
Dipeptide transport via ABC system  cgly | ATP [cytosol] + H2O [cytosol] + Cys-Gly [extracellular space] => ADP [cytosol] + Cys-Gly [cytosol] + H+ [cytosol] + Phosphate [cytosol] | several | - | WP_079570342.1 and WP_079570345.1 and WP_079573008.1 and WP_079575439.1 | -
1-deoxy-d-xyluose transport | 1-deoxy-D-xylulose [extracellular space] <=> 1-deoxy-D-xylulose [periplasm] | several | - | WP_079576390.1 | -
Iron (II) transport via ABC system | ATP [cytosol] + H2O [cytosol] + Fe2+ [extracellular space] => ADP [cytosol] + Fe2+ [cytosol] + H+ [cytosol] + Phosphate [cytosol] | several | - | WP_079574744.1 or (WP_079572686.1 and WP_079575150.1) | -
Iron (III) transport via ABC system | ATP [cytosol] + H2O [cytosol] + Fe3+ [extracellular space] => ADP [cytosol] + Fe3+ [cytosol] + H+ [cytosol] + Phosphate [cytosol] | several | 3.6.3.30 | WP_079572686.1 and WP_079575150.1 | -
Ferric iron uptake, plasma membrane | Fe3+ [extracellular space] => Fe3+ [cytosol] | several | - | WP_079575379.1 | -
Folate transport via proton simport | H+ [extracellular space] + Folate [extracellular space] <=> H+ [cytosol] + Folate [cytosol] | several | - | - | -
Formate transport in via proton symport | Formate [extracellular space] + H+ [extracellular space] => Formate [cytosol] + H+ [cytosol] | several | - | WP_079572808.1 | -
D-fructose transport in via proton symport (periplasm) | D-Fructose [periplasm] + H+ [periplasm] => D-Fructose [cytosol] + H+ [cytosol] | several | - | WP_079575676.1 | -
Fumarate reversible transport via symport | Fumarate [extracellular space] + H+ [extracellular space] <=> Fumarate [cytosol] + H+ [cytosol] | several | - | WP_079576612.1 | -
D-galactose transport via ABC system | ATP [cytosol] + H2O [cytosol] + D-Galactose [extracellular space] => ADP [cytosol] + D-Galactose [cytosol] + H+ [cytosol] + Phosphate [cytosol] | several | 3.6.3.17 | WP_079574869.1 and WP_079574870.1 and WP_079576047.1 | -
D-galactonate transport via proton symport, reversible | D-Galactonate [extracellular space] + H+ [extracellular space] <=> D-Galactonate [cytosol] + H+ [cytosol] | several | - | - | -
Galactarate transport in via proton symport | H+ [extracellular space] + D Galactarate [extracellular space] => H+ [cytosol] + D Galactarate [cytosol] | several | - | - | -
D-galacturonate transport via proton symport, reversible | D-Galacturonate [extracellular space] + H+ [extracellular space] <=> D-Galacturonate [cytosol] + H+ [cytosol] | several | - | WP_079574810.1 | -
D-glucosamine transport via PEP:Pyr PTS | Phosphoenolpyruvate [cytosol] + D-Glucosamine [extracellular space] => D-Glucosamine 6-phosphate [cytosol] + Pyruvate [cytosol] | several | - | WP_079575946.1 and WP_079575948.1 and WP_079575949.1 | -
D-glucose transport via ABC system | ATP [cytosol] + H2O [cytosol] + D-Glucose [extracellular space] => ADP [cytosol] + D-Glucose [cytosol] + H+ [cytosol] + Phosphate [cytosol] | several | 3.6.3.17 | (WP_079570731.1 and WP_079573783.1 and WP_079576421.1) or (WP_079574869.1 and WP_079574870.1 and WP_079576047.1) | -
D gluconate transport via proton symport | H+ [extracellular space] + D Gluconate [extracellular space] => H+ [cytosol] + D Gluconate [cytosol] | several | - | WP_079572583.1 | -
D-gluconate transport via proton symport, reversible | D-Gluconate [extracellular space] + H+ [extracellular space] <=> D-Gluconate [cytosol] + H+ [cytosol] | several | - | WP_079572583.1 | -
D-glucose transport via PEP:Pyr PTS | Phosphoenolpyruvate [cytosol] + D-Glucose [extracellular space] => D-Glucose 6-phosphate [cytosol] + Pyruvate [cytosol] | several | - | WP_079575946.1 and WP_079575948.1 and WP_079575949.1 | -
D-glucuronate transport via proton symport, reversible | D-Glucuronate [extracellular space] + H+ [extracellular space] <=> D-Glucuronate [cytosol] + H+ [cytosol] | several | - | WP_079574810.1 | -
L-glutamine transport via ABC system | ATP [cytosol] + H2O [cytosol] + L-Glutamine [extracellular space] => ADP [cytosol] + L-Glutamine [cytosol] + H+ [cytosol] + Phosphate [cytosol] | several | 3.6.3.21 | - | -
L-glutamate transport via ABC system | ATP [cytosol] + H2O [cytosol] + L-Glutamate [extracellular space] => ADP [cytosol] + L-Glutamate [cytosol] + H+ [cytosol] + Phosphate [cytosol] | several | 3.6.3.21 | WP_079573294.1 and WP_079576585.1 | -
L glutamate transport via proton symport  reversible | L-Glutamate [extracellular space] + H+ [extracellular space] <=> L-Glutamate [cytosol] + H+ [cytosol] | several | - | WP_079576612.1 | -
Glucan transport via ATP transporter | ATP [cytosol] + H2O [cytosol] + Beta-1,3/1,4-glucan (Barley, n=6, Glc beta1->3,4 Glc) [extracellular space] => ADP [cytosol] + H+ [cytosol] + Phosphate [cytosol] + Beta-1,3/1,4-glucan (Barley, n=6, Glc beta1->3,4 Glc) [cytosol] | several | - | - | -
Glucan transport via ATP transporter | ATP [cytosol] + H2O [cytosol] + Beta-1,3/1,4-glucan (Barley, n=4, Glc beta1->3,4 Glc) [extracellular space] => ADP [cytosol] + H+ [cytosol] + Phosphate [cytosol] + Beta-1,3/1,4-glucan (Barley, n=4, Glc beta1->3,4 Glc) [cytosol] | several | - | - | -
Na+/glutamate symport | L-Glutamate [extracellular space] + Sodium [extracellular space] => L-Glutamate [cytosol] + Sodium [cytosol] | several | - | WP_079576612.1 | -
Glycine betaine transport via ABC system | ATP [cytosol] + H2O [cytosol] + Glycine betaine [extracellular space] => ADP [cytosol] + Glycine betaine [cytosol] + H+ [cytosol] + Phosphate [cytosol] | several | - | WP_079569798.1 and WP_079569801.1 and WP_079569807.1 | -
Glycine betaine transport via proton symport, reversible | Glycine betaine [extracellular space] + H+ [extracellular space] <=> Glycine betaine [cytosol] + H+ [cytosol] | several | - | WP_079573013.1 | -
Sn-Glycerol 3-phosphate transport via ABC system | ATP [cytosol] + H2O [cytosol] + Glycerol 3-phosphate [extracellular space] => ADP [cytosol] + Glycerol 3-phosphate [cytosol] + H+ [cytosol] + Phosphate [cytosol] | several | 3.6.3.20 | (WP_079571462.1 and WP_079573785.1 and WP_079575583.1) or (WP_079570432.1 and WP_079572741.1 and WP_079573092.1 and WP_079574315.1) or (WP_079570731.1 and WP_079576517.1 and WP_079576518.1 and WP_079576519.1) | -
Glycerol transport via uniport (facilitated diffusion) | Glycerol [extracellular space] => Glycerol [cytosol] | several | - | WP_079572115.1 | -
Hexadecanoate transport via proton symport | H+ [periplasm] + Hexadecanoate (n-C16:0) [periplasm] => H+ [cytosol] + Hexadecanoate (n-C16:0) [cytosol] | several | - | WP_079574492.1 | -
Hexanesulfonate transport via ABC system | ATP [cytosol] + H2O [cytosol] + Hexanesulfonate [extracellular space] => ADP [cytosol] + H+ [cytosol] + Phosphate [cytosol] + Hexanesulfonate [cytosol] | several | - | - | -
L histidine reversible transport via proton symport | H+ [extracellular space] + L-Histidine [extracellular space] <=> H+ [cytosol] + L-Histidine [cytosol] | several | - | WP_079576476.1 | -
Ydroxyphenylacetate transport in via proton symporter | H+ [extracellular space] + 4-Hydroxyphenylacetate [extracellular space] <=> H+ [cytosol] + 4-Hydroxyphenylacetate [cytosol] | several | - | WP_079573191.1 | -
Inosine transport in via proton symport | H+ [extracellular space] + Inosine [extracellular space] => H+ [cytosol] + Inosine [cytosol] | several | - | WP_079576732.1 | -
Inositol transport in via ABC transport | ATP [cytosol] + H2O [cytosol] + Myo-Inositol [extracellular space] => ADP [cytosol] + H+ [cytosol] + Myo-Inositol [cytosol] + Phosphate [cytosol] | several | - | WP_079573530.1 and WP_079575553.1 and WP_079576047.1 and WP_079576573.1 | -
Inositol transport in via proton symport | H+ [extracellular space] + Myo-Inositol [extracellular space] <=> H+ [cytosol] + Myo-Inositol [cytosol] | several | - | WP_079572225.1 | -
Potassium ABC transporter | ATP [cytosol] + H2O [cytosol] + Potassium [extracellular space] => ADP [cytosol] + H+ [cytosol] + Potassium [cytosol] + Phosphate [cytosol] | several | 3.6.3.12 | WP_079576604.1 and WP_079576605.1 and WP_079576606.1 | -
Potassium transport via uniport (facilitated diffusion) | Potassium [extracellular space] => Potassium [cytosol] | several | - | WP_079572280.1 | -
Lactose transport via ABC system (import) | ATP [cytosol] + H2O [cytosol] + Lactose [extracellular space] => ADP [cytosol] + H+ [cytosol] + Lactose [cytosol] + Phosphate [cytosol] | several | - | (WP_079572023.1 and WP_079573801.1 and WP_079575607.1) or (WP_079573530.1 and WP_079573986.1 and WP_079574072.1) | -
L LACt3 | L-Lactate [cytosol] + H+ [extracellular space] => H+ [cytosol] + L-Lactate [extracellular space] | several | - | WP_079576512.1 | -
Laminoribiose transport via ABC-transporter | ATP [cytosol] + H2O [cytosol] + Laminaribiose [extracellular space] => ADP [cytosol] + H+ [cytosol] + Phosphate [cytosol] + Laminaribiose [cytosol] | several | - | WP_079574869.1 and WP_079574870.1 and WP_079576047.1 | -
L lysine transport out via proton antiport reversible | L-Lysine [cytosol] + H+ [extracellular space] => H+ [cytosol] + L-Lysine [extracellular space] | several | - | WP_079573958.1 | -
L malate reversible transport via proton symport | H+ [extracellular space] + L-Malate [extracellular space] <=> H+ [cytosol] + L-Malate [cytosol] | several | - | WP_079576612.1 | -
Malate transport via diffusion (periplasm to cytosol) | H+ [periplasm] + L-Malate [periplasm] <=> H+ [cytosol] + L-Malate [cytosol] | several | - | - | -
Maltose transport via ABC system | ATP [cytosol] + H2O [cytosol] + Maltose [extracellular space] => ADP [cytosol] + H+ [cytosol] + Maltose [cytosol] + Phosphate [cytosol] | several | 3.6.3.19 | (WP_079570731.1 and WP_079573783.1 and WP_079576421.1) or (WP_079574869.1 and WP_079574870.1 and WP_079576047.1) | -
MALTHPabc | ATP [cytosol] + H2O [cytosol] + Maltoheptaose [extracellular space] => ADP [cytosol] + H+ [cytosol] + Maltoheptaose [cytosol] + Phosphate [cytosol] | several | - | WP_079570731.1 and WP_079573783.1 and WP_079576421.1 | -
Maltotriose transport via ABC system | ATP [cytosol] + H2O [cytosol] + Maltotriose [extracellular space] => ADP [cytosol] + H+ [cytosol] + Maltotriose [cytosol] + Phosphate [cytosol] | several | 3.6.3 | WP_079574869.1 and WP_079574870.1 and WP_079576047.1 | -
Mannotetraose transport via ABC transporter | ATP [cytosol] + H2O [cytosol] + Mannotetraose [extracellular space] => ADP [cytosol] + H+ [cytosol] + Phosphate [cytosol] + Mannotetraose [cytosol] | several | - | - | -
Melibiose transport via ABC system (import) | ATP [cytosol] + H2O [cytosol] + Melibiose [extracellular space] => ADP [cytosol] + H+ [cytosol] + Melibiose [cytosol] + Phosphate [cytosol] | several | - | WP_079574869.1 and WP_079574870.1 and WP_079576047.1 | -
L-methionine transport via ABC system | ATP [cytosol] + H2O [cytosol] + L-Methionine [extracellular space] => ADP [cytosol] + H+ [cytosol] + L-Methionine [cytosol] + Phosphate [cytosol] | several | - | WP_079571151.1 and WP_079571154.1 and WP_079571797.1 | -
Magnesium transport in/out via permease (no H+) | Magnesium [extracellular space] => Magnesium [cytosol] | several | - | WP_079572791.1 or WP_079576114.1 | -
Manganese transport via ABC system | ATP [cytosol] + H2O [cytosol] + Mn2+ [extracellular space] => ADP [cytosol] + H+ [cytosol] + Mn2+ [cytosol] + Phosphate [cytosol] | several | 3.6.3.35 | WP_079574852.1 and WP_079575038.1 | -
Manganese transport in via proton symport | H+ [extracellular space] + Mn2+ [extracellular space] => H+ [cytosol] + Mn2+ [cytosol] | several | - | WP_079571213.1 or WP_079571619.1 | -
Molybdate transport via ABC system | ATP [cytosol] + H2O [cytosol] + Molybdate [extracellular space] => ADP [cytosol] + H+ [cytosol] + Molybdate [cytosol] + Phosphate [cytosol] | several | 3.6.3.29 | - | -
Sodium proton antiporter (H:NA is 2) | Sodium [cytosol] + 2 H+ [extracellular space] => 2 H+ [cytosol] + Sodium [extracellular space] | several | - | WP_079572933.1 | -
Nickel transport via ABC system | ATP [cytosol] + H2O [cytosol] + Nickel [extracellular space] => ADP [cytosol] + H+ [cytosol] + Nickel [cytosol] + Phosphate [cytosol] | several | 3.6.3.24 | WP_079572522.1 | -
Nitrate transport in via nitrite antiport | Nitrite [cytosol] + Nitrate [extracellular space] => Nitrate [cytosol] + Nitrite [extracellular space] | several | - | WP_079569491.1 | -
O-antigen unit (O5) translocase | H+ [periplasm] + Undecaprenyl diphosphate galactose-rhamnose-mannose-abequose-acetyl [cytosol] => H+ [cytosol] + Undecaprenyl diphosphate galactose-rhamnose-mannose-abequose-acetyl [periplasm] | several | - | - | -
O-antigen unit (O5) translocase | Undecaprenyl diphosphate galactose-rhamnose-mannose-abequose-acetyl [periplasm] => Undecaprenyl diphosphate galactose-rhamnose-mannose-abequose-acetyl [extracellular space] | several | - | - | -
Octadecanoate transport via proton symport | H+ [periplasm] + Octadecanoate (n-C18:0) [periplasm] => H+ [cytosol] + Octadecanoate (n-C18:0) [cytosol] | several | - | - | -
Octadecenoate transport via proton symport | H+ [periplasm] + Octadecenoate (n-C18:1) [periplasm] => H+ [cytosol] + Octadecenoate (n-C18:1) [cytosol] | several | - | - | -
Phosphate transport via ABC system | ATP [cytosol] + H2O [cytosol] + Phosphate [extracellular space] => ADP [cytosol] + H+ [cytosol] + 2 Phosphate [cytosol] | several | 3.6.3.27 | WP_079570768.1 | -
L-proline transport via ABC system | ATP [cytosol] + H2O [cytosol] + L-Proline [extracellular space] => ADP [cytosol] + H+ [cytosol] + Phosphate [cytosol] + L-Proline [cytosol] | several | - | WP_079569798.1 and WP_079569801.1 and WP_079569807.1 | -
D-ribose transport via ABC system | ATP [cytosol] + H2O [cytosol] + D-Ribose [extracellular space] => ADP [cytosol] + H+ [cytosol] + Phosphate [cytosol] + D-Ribose [cytosol] | several | 3.6.3.17 | (WP_079570731.1 and WP_079573783.1 and WP_079576421.1) or (WP_079569352.1 and WP_079573074.1 and WP_079574636.1 and WP_079574697.1) or (WP_079572723.1 and WP_079572725.1 and WP_079572727.1 and WP_079572729.1) | -
L-serine transport via ABC system (periplasm) | ATP [cytosol] + H2O [cytosol] + L-Serine [periplasm] => ADP [cytosol] + H+ [cytosol] + Phosphate [cytosol] + L-Serine [cytosol] | several | - | WP_079576563.1 and WP_079576564.1 and WP_079576565.1 and WP_079576567.1 and WP_079576686.1 | -
SKMt2 | H+ [extracellular space] + Shikimate [extracellular space] <=> H+ [cytosol] + Shikimate [cytosol] | several | - | WP_079574701.1 | -
Sulfate transport in via proton symport | H+ [extracellular space] + Sulfate [extracellular space] => H+ [cytosol] + Sulfate [cytosol] | several | - | WP_079573373.1 or WP_079576366.1 | -
Spermidine transport via ABC system | ATP [cytosol] + H2O [cytosol] + Spermidine [extracellular space] => ADP [cytosol] + H+ [cytosol] + Phosphate [cytosol] + Spermidine [cytosol] | several | 3.6.3.31 | - | -
Spermidine transport in via proton symport | H+ [periplasm] + Spermidine [periplasm] => H+ [cytosol] + Spermidine [cytosol] | several | - | - | -
Trehalose  transport via ABC system | ATP [cytosol] + H2O [cytosol] + Trehalose [extracellular space] => ADP [cytosol] + H+ [cytosol] + Phosphate [cytosol] + Trehalose [cytosol] | several | - | WP_079570731.1 and WP_079573783.1 and WP_079576421.1 | -
Tetradecanoate transport via proton symport | H+ [periplasm] + Tetradecanoate (n-C14:0) [periplasm] => H+ [cytosol] + Tetradecanoate (n-C14:0) [cytosol] | several | - | - | -
Uracil transport in via proton symport | H+ [extracellular space] + Uracil [extracellular space] => H+ [cytosol] + Uracil [cytosol] | several | - | WP_079571170.1 | -
Urate permease | H+ [extracellular space] + Urate [extracellular space] <=> H+ [cytosol] + Urate [cytosol] | several | - | WP_079576514.1 | -
Xanthine transport in via proton symport | H+ [extracellular space] + Xanthine [extracellular space] => H+ [cytosol] + Xanthine [cytosol] | several | - | WP_079576514.1 | -
Xylotriose ABC transport | ATP [cytosol] + H2O [cytosol] + Xylotriose [extracellular space] => ADP [cytosol] + H+ [cytosol] + Phosphate [cytosol] + Xylotriose [cytosol] | several | - | - | -
D-xylose transport via ABC system | ATP [cytosol] + H2O [cytosol] + D-Xylose [extracellular space] => ADP [cytosol] + H+ [cytosol] + Phosphate [cytosol] + D-Xylose [cytosol] | several | - | (WP_079570731.1 and WP_079573783.1 and WP_079576421.1) or (WP_079572694.1 and WP_079572696.1 and WP_079572698.1) | -
Oligo-xylan ABC transport | ATP [cytosol] + H2O [cytosol] + Xylan (4 backbone units, 1 glcur side chain) [extracellular space] => ADP [cytosol] + H+ [cytosol] + Phosphate [cytosol] + Xylan (4 backbone units, 1 glcur side chain) [cytosol] | several | - | - | -
Xylobiose ABC transport | ATP [cytosol] + H2O [cytosol] + Xylobiose [extracellular space] => ADP [cytosol] + H+ [cytosol] + Phosphate [cytosol] + Xylobiose [cytosol] | several | - | - | -
D-xylose transport in via proton symport | H+ [extracellular space] + D-Xylose [extracellular space] => H+ [cytosol] + D-Xylose [cytosol] | several | - | WP_079574447.1 | -
Copper transport via ABC system | ATP [cytosol] + H2O [cytosol] + Cu2+ [extracellular space] => ADP [cytosol] + Cu2+ [cytosol] + H+ [cytosol] + Phosphate [cytosol] | several | 3.6.3.4 | WP_079573441.1 | -
Copper export via ATPase | ATP [cytosol] + Cu2+ [cytosol] + H2O [cytosol] => ADP [cytosol] + H+ [cytosol] + Phosphate [cytosol] + Cu2+ [extracellular space] | several | 3.6.3.4 | WP_079573441.1 or WP_079573732.1 or WP_079575962.1 | -
Zinc transport out via antiport | Zinc [cytosol] + H+ [extracellular space] + Potassium [extracellular space] => H+ [cytosol] + Potassium [cytosol] + Zinc [extracellular space] | several | - | WP_079573718.1 | -
Zinc transport via ABC system | ATP [cytosol] + H2O [cytosol] + Zinc [extracellular space] => ADP [cytosol] + H+ [cytosol] + Phosphate [cytosol] + Zinc [cytosol] | several | 3.6.3.5 | WP_079574852.1 and WP_079575038.1 | -

Genes: WP_079576390.1, WP_079575946.1, WP_079575948.1, WP_079575949.1, WP_079576732.1, WP_079571612.1, WP_079571447.1, WP_079571846.1, WP_079574637.1, WP_079576612.1, WP_079576674.1, WP_079573859.1, WP_079576114.1, WP_079573441.1, WP_079573732.1, WP_079575962.1, WP_079570342.1, WP_079570345.1, WP_079573008.1, WP_079575439.1, WP_079574744.1, WP_079572686.1, WP_079575150.1, WP_079575379.1, WP_079572808.1, WP_079575676.1, WP_079574869.1, WP_079574870.1, WP_079576047.1, WP_079574810.1, WP_079570731.1, WP_079573783.1, WP_079576421.1, WP_079572583.1, WP_079573294.1, WP_079576585.1, WP_079569798.1, WP_079569801.1, WP_079569807.1, WP_079573013.1, WP_079571462.1, WP_079573785.1, WP_079575583.1, WP_079570432.1, WP_079572741.1, WP_079573092.1, WP_079574315.1, WP_079576517.1, WP_079576518.1, WP_079576519.1, WP_079572115.1, WP_079574492.1, WP_079576476.1, WP_079573191.1, WP_079573530.1, WP_079575553.1, WP_079576573.1, WP_079572225.1, WP_079576604.1, WP_079576605.1, WP_079576606.1, WP_079572280.1, WP_079572023.1, WP_079573801.1, WP_079575607.1, WP_079573986.1, WP_079574072.1, WP_079576512.1, WP_079573958.1, WP_079571151.1, WP_079571154.1, WP_079571797.1, WP_079572791.1, WP_079574852.1, WP_079575038.1, WP_079571213.1, WP_079571619.1, WP_079572933.1, WP_079572522.1, WP_079569491.1, WP_079570768.1, WP_079569352.1, WP_079573074.1, WP_079574636.1, WP_079574697.1, WP_079572723.1, WP_079572725.1, WP_079572727.1, WP_079572729.1, WP_079576563.1, WP_079576564.1, WP_079576565.1, WP_079576567.1, WP_079576686.1, WP_079574701.1, WP_079573373.1, WP_079576366.1, WP_079571170.1, WP_079576514.1, WP_079572694.1, WP_079572696.1, WP_079572698.1, WP_079574447.1, WP_079573718.1

Subsystem: Transport